Organism: Cognaticolwellia beringensis. Proteins placed by automatic annotation (unreviewed entries).

Sub-pathway: sn-glycerol 3-phosphate from glycerol
Step 1 of 1: glycerol kinase (EC 2.7.1.30). Genes: glpK (B5D82_05495, A0A222G692)
  glycerol + ATP = sn-glycerol 3-phosphate + ADP + H(+) [RHEA:21644]

Pathway: glycerol degradation via glycerol kinase pathway (polyol metabolism) in Cognaticolwellia beringensis.
